# Pentose and glucuronate interconversions - Microbacterium sediminis
KEGG pathway msed00040
Organism: Microbacterium sediminis (Prokaryotes > Bacteria > Actinomycetota > Microbacterium)
Projected from a reference pathway through KEGG orthologs, so not all of it need apply to this organism.
Class: Metabolism > Carbohydrate metabolism

Reactions
UDP-glucose <=> UDP-glucuronate. UDP-glucose + H2O + 2 NAD+ <=> UDP-glucuronate + 2 NADH + 2 H+ (R00286, EC 1.1.1.22). Catalysed by UDPglucose 6-dehydrogenase: E3O41_11580.
Xylitol <=> D-Xylulose. Xylitol + NAD+ <=> D-Xylulose + NADH + H+ (R01896, EC 1.1.1.14). Catalysed by L-iditol 2-dehydrogenase: E3O41_01720, E3O41_03675, E3O41_04270.
D-Xylulose <=> D-Xylulose 5-phosphate. ATP + D-Xylulose <=> ADP + D-Xylulose 5-phosphate (R01639, EC 2.7.1.17). Catalysed by xylulokinase: E3O41_01725, xylB (E3O41_04340).
D-Glucose 1-phosphate => UDP-glucose. UTP + D-Glucose 1-phosphate <=> Diphosphate + UDP-glucose (R00289, EC 2.7.7.9). Catalysed by UTP--glucose-1-phosphate uridylyltransferase: galU (E3O41_03250).
D-Xylose <=> D-Xylulose (R01432, EC 5.3.1.5). Catalysed by xylose isomerase: E3O41_01730.
Links 2-Dehydro-3-deoxy-L-galactonate and (4S)-4,6-Dihydroxy-2,5-dioxohexanoate. 2-Dehydro-3-deoxy-L-galactonate + NAD+ <=> (4S)-4,6-Dihydroxy-2,5-dioxohexanoate + NADH + H+ (R11035, EC 1.1.1.389). Catalysed by 2-dehydro-3-deoxy-L-galactonate 5-dehydrogenase: E3O41_12960.
5-Dehydro-4-deoxy-D-glucuronate <=> (4S)-4,6-Dihydroxy-2,5-dioxohexanoate (R04383, EC 5.3.1.17). Catalysed by 4-deoxy-L-threo-5-hexosulose-uronate ketol-isomerase: kduI (E3O41_12940).
2-Dehydro-3-deoxy-D-gluconate <=> (4S)-4,6-Dihydroxy-2,5-dioxohexanoate. 2-Dehydro-3-deoxy-D-gluconate + NAD+ <=> (4S)-4,6-Dihydroxy-2,5-dioxohexanoate + NADH + H+ (R01542, EC 1.1.1.127). Catalysed by 2-dehydro-3-deoxy-D-gluconate 5-dehydrogenase: E3O41_12965.
D-Ribulose 5-phosphate <=> D-Xylulose 5-phosphate (R01529, EC 5.1.3.1). Catalysed by ribulose-phosphate 3-epimerase: rpe (E3O41_06555).
D-Arabitol <=> D-Xylulose. D-Arabitol + NADP+ <=> D-Xylulose + NADPH + H+ (R07143, EC 1.1.1.287). Catalysed by D-arabinitol dehydrogenase (NADP+): E3O41_04265.
D-Arabitol <=> D-Ribulose. D-Arabitol + NADP+ <=> D-Ribulose + NADPH + H+ (R07144, EC 1.1.1.287). Catalysed by D-arabinitol dehydrogenase (NADP+): E3O41_04265.
